L-phenylalanine biosynthesis II

Organism: Amborella trichopoda
Source: AmborellaCyc enzyme list, placed on PMN pathways by enzyme name (computationally predicted pathway/genome database)

Steps:
1. chorismate => prephenate (EC 5.4.99.5; CHORISMATEMUT-RXN)
   enzyme: chorismate mutase, encoded by V1.0_SCAFFOLD00065.198, V1.0_SCAFFOLD00058.68
2. prephenate + L-glutamate <=> L-arogenate + 2-oxoglutarate (EC 2.6.1.79; PREPHENATE-TRANSAMINE-RXN)
   no enzyme is linked to this step in the database
3. H+ + L-arogenate => CO2 + H2O + L-phenylalanine (EC 4.2.1.91; CARBOXYCYCLOHEXADIENYL-DEHYDRATASE-RXN)
   enzyme: arogenate dehydratase, encoded by V1.0_SCAFFOLD00040.233, V1.0_SCAFFOLD00080.33, V1.0_SCAFFOLD00037.103, V1.0_SCAFFOLD00003.137

Genes (6): V1.0_SCAFFOLD00065.198, V1.0_SCAFFOLD00058.68, V1.0_SCAFFOLD00040.233, V1.0_SCAFFOLD00080.33, V1.0_SCAFFOLD00037.103, V1.0_SCAFFOLD00003.137

Identifier: PWY-3462
Pathway class: L-phenylalanine Biosynthesis
Part of: superpathway of L-phenylalanine and L-tyrosine biosynthesis
Evidence in the reference record: computational

Summary (from the reference record of this pathway):
The three aromatic amino acids, tryptophan, tyrosine, and phenylalanine, derived from the common precursor chorismate, are not only constituents of proteins but also precursors of many secondary metabolites found in plants. There are two possible routes to synthesize phenylalanine from the intermediate prephenate: via arogenate by the activity of prephenate aminotransferase or via phenylpyruvate by the activity of prephenate dehydratase. The phenylpyruvate route has been confirmed in many microorganisms including E.coli and yeast. However, compiling evidence suggests that many plants employ the arogenate route. There is so far no evidence for the phenylpyruvate route in plants. Prephenate dehydratase has never been detected in any plants. Yet, the two alternative routes have been reported co-exist in many microorganisms. Arogenate is the branch-point and the immediate precursor for the synthesis of both tyrosine and phenylalanine. Arogenate dehydratase is the key enzyme channeling arogenate towards phenylalanine synthesis. Its activity is strongly feedback inhibited by phenylalanine.
